Aromatic Compound degradation in Rhodococcus jostii RHA1
Subsystem of EMBL GEMs Rhodococcus jostii RHA1, a genome-scale metabolic model of Rhodococcus jostii RHA1. It holds 11 reactions and 11 genes.
The model file names no subsystems; reactions are grouped by the subsystem or pathway that their identifiers have in BiGG, VMH, KEGG or MetaCyc, so a group may be only a fragment of its pathway.

reaction | equation | compartment | EC | gene rule | PMID
BZALDH: Benzyl alcohol dehydrogenase | NAD+ + Benzyl alcohol ⇌ H+ + NADH + Benzaldehyde | cytosol | 1.1.1.90 | WP_011593407.1 or WP_011595350.1 | -
BZDH: Benzaldehyde dehydrogenase | H2O + NAD+ + Benzaldehyde → 2 H+ + NADH + Benzoate | cytosol | 1.2.1.29 | WP_007296996.1 or WP_011595659.1 | -
SUCBZT1: Succinyl:benzoate CoA transferase | 4 H+ + Succinyl-CoA + Benzoate ⇌ Succinate + Benzoyl-CoA | cytosol | - | - | -
BZSCT: Benzylsuccinate CoA-transferase | Succinyl-CoA + Benzylsuccinate ⇌ Succinate + Benzylsuccinyl-CoA | cytosol | 2.8.3.15 | - | -
SUCBZT2: Succinyl:4-hydroxybenzoate CoA transferase | 4-Hydroxybenzoate + Succinyl-CoA ⇌ Succinate + 4 hydroxybenoyl CoA | cytosol | - | - | -
4HBZR: 4-hydroxybenzoylCoA reducatse | 6 H+ + 4 hydroxybenoyl CoA + Ferredoxin (reduced form 4:2) → H2O + Benzoyl-CoA + Ferredoxin (oxidized form 4:2) | cytosol | - | WP_009476490.1 and WP_011597249.1 and WP_011597277.1 | -
BZSCD: Benzylsuccinyl-CoA dehydrogenase | FADH2 + E-Phenylitaconyl-CoA → FAD + Benzylsuccinyl-CoA | cytosol | - | WP_011600183.1 | -
BZSS: Benzylsuccinate synthase | Fumarate + Toluene ⇌ Benzylsuccinate | cytosol | 4.1.99.11 | - | -
PICH: Phenylitaconyl-CoA hydratase | H2O + E-Phenylitaconyl-CoA ⇌ (Hydroxymethylphenyl)succinyl-CoA | cytosol | 4.2.1.- | WP_011597592.1 | -
HMPSCD: 2-[hydroxy(phenyl)methyl]-succinyl-CoA dehydrogenase | NAD+ + (Hydroxymethylphenyl)succinyl-CoA ⇌ H+ + NADH + O-Succinylbenzoyl-CoA | cytosol | - | WP_009474191.1 and WP_011598195.1 | -
VNDH_2: VNDH 2 | H2O + NAD+ + 4-Hydroxybenzaldehyde → 4-Hydroxybenzoate + 2 H+ + NADH | cytosol | 1.2.1.64 | WP_007296996.1 | -

Genes: WP_009476490.1, WP_011597249.1, WP_011597277.1, WP_011593407.1, WP_011595350.1, WP_007296996.1, WP_011595659.1, WP_011600183.1, WP_009474191.1, WP_011598195.1, WP_011597592.1